# TNFRSF1A
Organism: Macaca mulatta

Ligands in cell-cell communication lists:
ADAM17: listed by ConnectomeDB2025; inferred from the human pair; PMID 28794434
GRN: listed by ConnectomeDB2025; inferred from the human pair; PMID 21393509
LTA (Lymphotoxin-alpha): listed by ConnectomeDB2025; inferred from the human pair; PMID 8387891
LTB (Lymphotoxin-beta): listed by ConnectomeDB2025; inferred from the human pair; PMID 7995952
PGLYRP1: listed by ConnectomeDB2025; inferred from the human pair; PMID 34163464
TNF (Tumor necrosis factor): listed by ConnectomeDB2025; inferred from the human pair; PMID 12887920, 17195449, 19084540, 33495441, 7852363
TNFSF13: listed by ConnectomeDB2025; inferred from the human pair; PMID 10706119